EMBL GEMs Devriesea agamarum IMP2: Transport, Inner Membrane
Organism: Devriesea agamarum IMP2
118 reactions and 50 genes.
The model file names no subsystems; reactions are grouped by the subsystem or pathway that their identifiers have in BiGG, VMH, KEGG or MetaCyc, so a group may be only a fragment of its pathway.

- 1,2-Diacyl-sn-glycerol (didodecanoyl, n-C12:0) [periplasm] => 1,2-Diacyl-sn-glycerol (didodecanoyl, n-C12:0) [cytosol]. 1,2 diacylglycerol transport via flipping (periplasm to cytoplasm, n-C12:0), no gene assigned.
- 1,2-Diacyl-sn-glycerol (ditetradecanoyl, n-C14:0) [periplasm] => 1,2-Diacyl-sn-glycerol (ditetradecanoyl, n-C14:0) [cytosol]. 1,2 diacylglycerol transport via flipping (periplasm to cytoplasm, n-C14:0), no gene assigned.
- 1,2-Diacyl-sn-glycerol (ditetradec-7-enoyl, n-C14:1) [periplasm] => 1,2-Diacyl-sn-glycerol (ditetradec-7-enoyl, n-C14:1) [cytosol]. 1,2 diacylglycerol transport via flipping (periplasm to cytoplasm, n-C14:1), no gene assigned.
- 1,2-Diacyl-sn-glycerol (dihexadecanoyl, n-C16:0) [periplasm] => 1,2-Diacyl-sn-glycerol (dihexadecanoyl, n-C16:0) [cytosol]. 1,2 diacylglycerol transport via flipping (periplasm to cytoplasm, n-C16:0), no gene assigned.
- 1,2-Diacyl-sn-glycerol (dioctadecanoyl, n-C18:0) [periplasm] => 1,2-Diacyl-sn-glycerol (dioctadecanoyl, n-C18:0) [cytosol]. 1,2 diacylglycerol transport via flipping (periplasm to cytoplasm, n-C18:0), no gene assigned.
- 1,2-Diacyl-sn-glycerol (dioctadec-11-enoyl, n-C18:1) [periplasm] => 1,2-Diacyl-sn-glycerol (dioctadec-11-enoyl, n-C18:1) [cytosol]. 1,2 diacylglycerol transport via flipping (periplasm to cytoplasm, n-C18:1), no gene assigned.
- 2-dodecanoyl-sn-glycerol 3-phosphate [periplasm] => 2-dodecanoyl-sn-glycerol 3-phosphate [cytosol]. 2-Acyl-sn-glycero-3-phosphatidate (n-C12:0) transporter via facilitated diffusion (periplasm), no gene assigned.
- 2-tetradecanoyl-sn-glycerol 3-phosphate [periplasm] => 2-tetradecanoyl-sn-glycerol 3-phosphate [cytosol]. 2-Acyl-sn-glycero-3-phosphatidate (n-C14:0) transporter via facilitated diffusion (periplasm), no gene assigned.
- 2-hexadec-9-enoyl-sn-glycerol 3-phosphate [periplasm] => 2-hexadec-9-enoyl-sn-glycerol 3-phosphate [cytosol]. 2-Acyl-sn-glycero-3-phosphatidate (n-C16:1) transporter via facilitated diffusion (periplasm), no gene assigned.
- 2-Acyl-sn-glycero-3-phosphoethanolamine (n-C12:0) [periplasm] => 2-Acyl-sn-glycero-3-phosphoethanolamine (n-C12:0) [cytosol]. 2-Acyl-sn-glycero-3-phosphoethanolamine (n-C12:0) transporter via facilitated diffusion (periplasm), no gene assigned.
- 2-Acyl-sn-glycero-3-phosphoethanolamine (n-C14:0) [periplasm] => 2-Acyl-sn-glycero-3-phosphoethanolamine (n-C14:0) [cytosol]. 2-Acyl-sn-glycero-3-phosphoethanolamine (n-C14:0) transporter via facilitated diffusion (periplasm), no gene assigned.
- 2-Acyl-sn-glycero-3-phosphoethanolamine (n-C14:1) [periplasm] => 2-Acyl-sn-glycero-3-phosphoethanolamine (n-C14:1) [cytosol]. 2-Acyl-sn-glycero-3-phosphoethanolamine (n-C14:1) transporter via facilitated diffusion (periplasm), no gene assigned.
- 2-Acyl-sn-glycero-3-phosphoethanolamine (n-C16:0) [periplasm] => 2-Acyl-sn-glycero-3-phosphoethanolamine (n-C16:0) [cytosol]. 2-Acyl-sn-glycero-3-phosphoethanolamine (n-C16:0) transporter via facilitated diffusion (periplasm), no gene assigned.
- 2-Acyl-sn-glycero-3-phosphoethanolamine (n-C16:1) [periplasm] => 2-Acyl-sn-glycero-3-phosphoethanolamine (n-C16:1) [cytosol]. 2-Acyl-sn-glycero-3-phosphoethanolamine (n-C16:1) transporter via facilitated diffusion (periplasm), no gene assigned.
- 2-Acyl-sn-glycero-3-phosphoethanolamine (n-C18:0) [periplasm] => 2-Acyl-sn-glycero-3-phosphoethanolamine (n-C18:0) [cytosol]. 2-Acyl-sn-glycero-3-phosphoethanolamine (n-C18:0) transporter via facilitated diffusion (periplasm), no gene assigned.
- 2-Acyl-sn-glycero-3-phosphoethanolamine (n-C18:1) [periplasm] => 2-Acyl-sn-glycero-3-phosphoethanolamine (n-C18:1) [cytosol]. 2-Acyl-sn-glycero-3-phosphoethanolamine (n-C18:1) transporter via facilitated diffusion (periplasm), no gene assigned.
- 2-Acyl-sn-glycero-3-phosphoglycerol (n-C16:0) [periplasm] => 2-Acyl-sn-glycero-3-phosphoglycerol (n-C16:0) [cytosol]. 2-Acyl-sn-glycero-3-phosphoglycerol (n-C16:0) transporter via facilitated diffusion (periplasm), no gene assigned.
- 2-Acyl-sn-glycero-3-phosphoglycerol (n-C16:1) [periplasm] => 2-Acyl-sn-glycero-3-phosphoglycerol (n-C16:1) [cytosol]. 2-Acyl-sn-glycero-3-phosphoglycerol (n-C16:1) transporter via facilitated diffusion (periplasm), no gene assigned.
- H+ [periplasm] + 3-Oxoadipate [periplasm] <=> H+ [cytosol] + 3-Oxoadipate [cytosol]. 3OXOADPt LPAREN pp RPAREN, no gene assigned.
- H+ [periplasm] + 4-Hydroxyphenylacetate [periplasm] => H+ [cytosol] + 4-Hydroxyphenylacetate [cytosol]. 4 hydroxyphenylacetate transport in via proton symport periplasm, encoded by WP_058235828.1.
- H+ [periplasm] + 4-Hydroxy-L-threonine [periplasm] <=> 4-Hydroxy-L-threonine [cytosol] + H+ [cytosol]. 4-hydroxy-L-threonine transport, no gene assigned.
- 5-Dehydro-D-gluconate [periplasm] + H+ [periplasm] <=> 5-Dehydro-D-gluconate [cytosol] + H+ [cytosol]. 5-Dehydro-D-gluconate transport via proton symport, reversible (periplasm), encoded by WP_058234755.1.
- Phosphoenolpyruvate [cytosol] + N-Acetyl-D-glucosamine [periplasm] => N-Acetyl-D-glucosamine 6-phosphate [cytosol] + Pyruvate [cytosol]. N-Acetyl-D-glucosamine transport via PEP:Pyr PTS  (periplasm), encoded by WP_058234728.1 and WP_058235894.1 and WP_084252862.1.
- N-Acetylneuraminate [periplasm] + H+ [periplasm] => N-Acetylneuraminate [cytosol] + H+ [cytosol]. N-acetylneuraminate proton symport (periplasm), encoded by WP_058235225.1.
- 2-Oxoglutarate [periplasm] + H+ [periplasm] <=> 2-Oxoglutarate [cytosol] + H+ [cytosol]. 2-oxoglutarate reversible transport via symport (periplasm), encoded by WP_084252755.1.
- L-Alanine [periplasm] + H+ [periplasm] => L-Alanine [cytosol] + H+ [cytosol]. L-alanine transport in via proton symport (periplasm), encoded by WP_084252901.1.
- ATP [cytosol] + H2O [cytosol] + L-Arginine [periplasm] => ADP [cytosol] + L-Arginine [cytosol] + H+ [cytosol] + Phosphate [cytosol]. L-arginine transport via ABC system (periplasm) (EC 3.6.3.21), encoded by WP_058234080.1 and WP_084252878.1.
- Agmatine [cytosol] + L-Arginine [periplasm] <=> L-Arginine [cytosol] + Agmatine [periplasm]. Arginine/agmatine antiport (periplasm), encoded by WP_058235150.1.
- Phosphoenolpyruvate [cytosol] + L-Ascorbate [periplasm] => L-ascorbate-6-phosphate [cytosol] + Pyruvate [cytosol]. L-ascorbate transport via PEP:Pyr PTS (periplasm), no gene assigned.
- L-Asparagine [periplasm] + H+ [periplasm] <=> L-Asparagine [cytosol] + H+ [cytosol]. L-asparagine reversible transport via proton symport (periplasm), encoded by WP_058233755.1.
- L-Aspartate [periplasm] + H+ [periplasm] => L-Aspartate [cytosol] + H+ [cytosol]. L-aspartate transport in via proton symport (periplasm), encoded by WP_084252900.1.
- Beta-Alanine [periplasm] + H+ [periplasm] => Beta-Alanine [cytosol] + H+ [cytosol]. Beta-alanine transport in via proton symport (periplasm), encoded by WP_084252901.1.
- ATP [cytosol] + H2O [cytosol] + Calcium [periplasm] => ADP [cytosol] + Calcium [cytosol] + H+ [cytosol] + Phosphate [cytosol]. Calcium transport via ABC system (periplasm) (EC 3.6.3.8), encoded by WP_058235402.1.
- Phosphoenolpyruvate [cytosol] + Cellobiose [extracellular space] => Pyruvate [cytosol] + 6pgg c [cytosol]. Cellobiose transport via PEPPyr PTS, no gene assigned.
- ATP [cytosol] + H2O [cytosol] + D-Carnitine [periplasm] => ADP [cytosol] + D-Carnitine [cytosol] + H+ [cytosol] + Phosphate [cytosol]. D-carnitine transport via ABC system (periplasm), no gene assigned.
- D-Carnitine [periplasm] + H+ [periplasm] <=> D-Carnitine [cytosol] + H+ [cytosol]. D-carnitine outward transport (H+ antiport), encoded by WP_084252972.1.
- L-Carnitine [periplasm] + H+ [periplasm] <=> L-Carnitine [cytosol] + H+ [cytosol]. L-carnitine outward transport (H+ antiport), encoded by WP_084252972.1.
- ATP [cytosol] + L-Cysteine [cytosol] + H2O [cytosol] => ADP [cytosol] + H+ [cytosol] + Phosphate [cytosol] + L-Cysteine [periplasm]. L-cysteine export via ABC system (cytoplasm to periplasm) (EC 3.6.3.21), encoded by (WP_058234299.1 and WP_058234502.1) or (WP_058234433.1 and WP_058234502.1) or (WP_058234502.1 and WP_058234782.1).
- L-Cysteine [cytosol] => L-Cysteine [periplasm]. L-cysteine export via facilitated transport, encoded by WP_058234449.1.
- D-Alanine [periplasm] + H+ [periplasm] => D-Alanine [cytosol] + H+ [cytosol]. D-alanine transport in via proton symport (periplasm), encoded by WP_084252901.1.
- H+ [periplasm] + D Arabinose [cytosol] => H+ [cytosol] + D Arabinose [periplasm]. D-arabinose transport via proton antiport (periplasm), encoded by WP_084252703.1 or WP_084252821.1.
- H+ [periplasm] + D-Lactate [periplasm] <=> H+ [cytosol] + D-Lactate [cytosol]. D-lactate transport via proton symport (periplasm), encoded by WP_058234924.1.
- H+ [periplasm] + D-Serine [periplasm] => H+ [cytosol] + D-Serine [cytosol]. D-serine transport in via proton symport (periplasm), encoded by WP_084252901.1.
- ATP [cytosol] + CoA [cytosol] + Butyrate (n-C4:0) [periplasm] + H+ [periplasm] => AMP [cytosol] + Butanoyl-CoA [cytosol] + H+ [cytosol] + Diphosphate [cytosol]. Fatty-acid--CoA ligase (butanoate transport via vectoral Co-A coupling), encoded by WP_058235083.1.
- GTP [cytosol] + H2O [cytosol] + Fe3+ [periplasm] => Fe3+ [cytosol] + GDP [cytosol] + H+ [cytosol] + Phosphate [cytosol]. Iron (III) transport via ABC system (GTP) (periplasm), encoded by WP_058235386.1.
- D-Gluconate [periplasm] + H+ [periplasm] <=> D-Gluconate [cytosol] + H+ [cytosol]. D-gluconate transport via proton symport, reversible (periplasm), encoded by WP_058234755.1.
- Phosphoenolpyruvate [cytosol] + D-Glucose [periplasm] => D-Glucose 6-phosphate [cytosol] + Pyruvate [cytosol]. D-glucose transport via PEP:Pyr PTS (periplasm), encoded by (WP_058235894.1 and WP_084252862.1) or (WP_058234728.1 and WP_058235894.1 and WP_084252862.1).
- ATP [cytosol] + H2O [cytosol] + L-Glutamine [periplasm] => ADP [cytosol] + L-Glutamine [cytosol] + H+ [cytosol] + Phosphate [cytosol]. L-glutamine transport via ABC system (periplasm) (EC 3.6.3.21), encoded by WP_058234080.1 and WP_084252878.1.
- L-Glutamate [periplasm] + H+ [periplasm] <=> L-Glutamate [cytosol] + H+ [cytosol]. L-glutamate transport via proton symport, reversible (periplasm), encoded by WP_084252900.1.
- ATP [cytosol] + H2O [cytosol] + Glycerol 3-phosphate [periplasm] => ADP [cytosol] + Glycerol 3-phosphate [cytosol] + H+ [cytosol] + Phosphate [cytosol]. Sn-Glycerol 3-phosphate transport via ABC system (periplasm) (EC 3.6.3.20), no gene assigned.
- Glycolate [periplasm] + H+ [periplasm] <=> Glycolate [cytosol] + H+ [cytosol]. Glycolate transport via proton symport, reversible (periplasm), encoded by WP_058234924.1.
- Glycerol [cytosol] <=> Glycerol [periplasm]. Glycerol transport via channel (periplasm), spontaneous (no gene).
- Glycine [periplasm] + H+ [periplasm] => Glycine [cytosol] + H+ [cytosol]. Glycine transport in via proton symport (periplasm), encoded by WP_084252901.1.
- H2O [periplasm] <=> H2O [cytosol]. H2O transport via diffusion (periplasm), spontaneous (no gene).
- 3-hydroxycinnamic acid [periplasm] + H+ [periplasm] <=> 3-hydroxycinnamic acid [cytosol] + H+ [cytosol]. 3-hydroxycinnamic acid transport via proton symport, reversible (periplasm), encoded by WP_058234869.1.
- H+ [periplasm] + Hexanoate (n-C6:0) [periplasm] <=> H+ [cytosol] + Hexanoate (n-C6:0) [cytosol]. Hexanoate transport via proton symport, reversible (periplasm), no gene assigned.
- ATP [cytosol] + H2O [cytosol] + L-Histidine [periplasm] => ADP [cytosol] + H+ [cytosol] + L-Histidine [cytosol] + Phosphate [cytosol]. L-histidine transport via ABC system (periplasm) (EC 3.6.3.21), encoded by WP_058234080.1 and WP_084252878.1.
- H+ [periplasm] + L-Histidine [periplasm] <=> H+ [cytosol] + L-Histidine [cytosol]. L-histidine reversible transport via proton symport (periplasm), encoded by WP_084252901.1.
- 3-(3-hydroxy-phenyl)propionate [periplasm] + H+ [periplasm] <=> 3-(3-hydroxy-phenyl)propionate [cytosol] + H+ [cytosol]. 3-(3-hydroxyphenyl)propionate transport via proton symport, reversible (periplasm), encoded by WP_058234869.1.
- H+ [periplasm] + L-Idonate [periplasm] <=> H+ [cytosol] + L-Idonate [cytosol]. L-idonate transport via proton symport, reversible (periplasm) (EC 3.6.3), encoded by WP_058234755.1.
- Myo-Inositol [periplasm] + Sodium [periplasm] => Myo-Inositol [cytosol] + Sodium [cytosol]. Na+/myo-inositol symporter (periplasm), encoded by WP_084252841.1.
- H+ [periplasm] + L-Lactate [periplasm] <=> H+ [cytosol] + L-Lactate [cytosol]. L-lactate reversible transport via proton symport (periplasm), encoded by WP_058234924.1.
- ATP [cytosol] + H2O [cytosol] + L-Lysine [periplasm] => ADP [cytosol] + H+ [cytosol] + L-Lysine [cytosol] + Phosphate [cytosol]. L-lysine transport via ABC system (periplasm) (EC 3.6.3.21), encoded by WP_058234080.1 and WP_084252878.1.
- H+ [periplasm] + L-Lysine [periplasm] => H+ [cytosol] + L-Lysine [cytosol]. L-lysine transport in via proton symport (periplasm), encoded by WP_058235397.1.
- H+ [periplasm] + S-Methyl-L-methionine [periplasm] => H+ [cytosol] + S-Methyl-L-methionine [cytosol]. S-methylmethionine permease (periplasm), encoded by WP_084252901.1.
- H+ [periplasm] + Mn2+ [periplasm] => H+ [cytosol] + Mn2+ [cytosol]. Manganese (Mn+2) transport in via proton symport (periplasm), encoded by WP_058235505.1 or (WP_058235143.1 and WP_058235144.1 and WP_084252940.1).
- ATP [cytosol] + H2O [cytosol] + 1,2-didodecanoyl-sn-glycerol 3-phosphate [cytosol] => ADP [cytosol] + H+ [cytosol] + Phosphate [cytosol] + 1,2-didodecanoyl-sn-glycerol 3-phosphate [periplasm]. Phosphatidate transport via ABC system (n-C12:0, periplasm), encoded by WP_058235492.1 or WP_084252879.1.
- ATP [cytosol] + H2O [cytosol] + 1,2-ditetradecanoyl-sn-glycerol 3-phosphate [cytosol] => ADP [cytosol] + H+ [cytosol] + Phosphate [cytosol] + 1,2-ditetradecanoyl-sn-glycerol 3-phosphate [periplasm]. Phosphatidate transport via ABC system (n-C14:0, periplasm), encoded by WP_058235492.1 or WP_084252879.1.
- ATP [cytosol] + H2O [cytosol] + 1,2-ditetradec-7-enoyl-sn-glycerol 3-phosphate [cytosol] => ADP [cytosol] + H+ [cytosol] + Phosphate [cytosol] + 1,2-ditetradec-7-enoyl-sn-glycerol 3-phosphate [periplasm]. Phosphatidate transport via ABC system (n-C14:1, periplasm), encoded by WP_058235492.1 or WP_084252879.1.
- ATP [cytosol] + H2O [cytosol] + 1,2-dihexadecanoyl-sn-glycerol 3-phosphate [cytosol] => ADP [cytosol] + H+ [cytosol] + Phosphate [cytosol] + 1,2-dihexadecanoyl-sn-glycerol 3-phosphate [periplasm]. Phosphatidate transport via ABC system (n-C16:0, periplasm), encoded by WP_058235492.1 or WP_084252879.1.
- ATP [cytosol] + H2O [cytosol] + 1,2-dihexadec-9-enoyl-sn-glycerol 3-phosphate [cytosol] => ADP [cytosol] + H+ [cytosol] + Phosphate [cytosol] + 1,2-dihexadec-9-enoyl-sn-glycerol 3-phosphate [periplasm]. Phosphatidate transport via ABC system (n-C16:1, periplasm), encoded by WP_058235492.1 or WP_084252879.1.
- ATP [cytosol] + H2O [cytosol] + 1,2-dioctadecanoyl-sn-glycerol 3-phosphate [cytosol] => ADP [cytosol] + H+ [cytosol] + Phosphate [cytosol] + 1,2-dioctadecanoyl-sn-glycerol 3-phosphate [periplasm]. Phosphatidate transport via ABC system (n-C18:0, periplasm), encoded by WP_058235492.1 or WP_084252879.1.
- ATP [cytosol] + H2O [cytosol] + 1,2-dioctadec-11-enoyl-sn-glycerol 3-phosphate [cytosol] => ADP [cytosol] + H+ [cytosol] + Phosphate [cytosol] + 1,2-dioctadec-11-enoyl-sn-glycerol 3-phosphate [periplasm]. Phosphatidate transport via ABC system (n-C18:1, periplasm), encoded by WP_058235492.1 or WP_084252879.1.
- ATP [cytosol] + H2O [cytosol] + Phosphatidylethanolamine (didodecanoyl, n-C12:0) [cytosol] => ADP [cytosol] + H+ [cytosol] + Phosphate [cytosol] + Phosphatidylethanolamine (didodecanoyl, n-C12:0) [periplasm]. Phosphatidylethanolamine transport via ABC system (n-C12:0, periplasm), encoded by WP_058235492.1 or WP_084252879.1.
- ATP [cytosol] + H2O [cytosol] + Phosphatidylethanolamine (ditetradecanoyl, n-C14:0) [cytosol] => ADP [cytosol] + H+ [cytosol] + Phosphate [cytosol] + Phosphatidylethanolamine (ditetradecanoyl, n-C14:0) [periplasm]. Phosphatidylethanolamine transport via ABC system (n-C14:0, periplasm), encoded by WP_058235492.1 or WP_084252879.1.
- ATP [cytosol] + H2O [cytosol] + Phosphatidylethanolamine (ditetradec-7-enoyl, n-C14:1) [cytosol] => ADP [cytosol] + H+ [cytosol] + Phosphate [cytosol] + Phosphatidylethanolamine (ditetradec-7-enoyl, n-C14:1) [periplasm]. Phosphatidylethanolamine transport via ABC system (n-C14:1, periplasm), encoded by WP_058235492.1 or WP_084252879.1.
- ATP [cytosol] + H2O [cytosol] + Phosphatidylethanolamine (dihexadecanoyl, n-C16:0) [cytosol] => ADP [cytosol] + H+ [cytosol] + Phosphate [cytosol] + Phosphatidylethanolamine (dihexadecanoyl, n-C16:0) [periplasm]. Phosphatidylethanolamine transport via ABC system (n-C16:0, periplasm), encoded by WP_058235492.1 or WP_084252879.1.
- ATP [cytosol] + H2O [cytosol] + Phosphatidylethanolamine (dihexadec-9enoyl, n-C16:1) [cytosol] => ADP [cytosol] + H+ [cytosol] + Phosphate [cytosol] + Phosphatidylethanolamine (dihexadec-9enoyl, n-C16:1) [periplasm]. Phosphatidylethanolamine transport via ABC system (n-C16:1, periplasm), encoded by WP_058235492.1 or WP_084252879.1.
- ATP [cytosol] + H2O [cytosol] + Phosphatidylethanolamine (dioctadecanoyl, n-C18:0) [cytosol] => ADP [cytosol] + H+ [cytosol] + Phosphate [cytosol] + Phosphatidylethanolamine (dioctadecanoyl, n-C18:0) [periplasm]. Phosphatidylethanolamine transport via ABC system (n-C18:0, periplasm), encoded by WP_058235492.1 or WP_084252879.1.
- ATP [cytosol] + H2O [cytosol] + Phosphatidylethanolamine (dioctadec-11-enoyl, n-C18:1) [cytosol] => ADP [cytosol] + H+ [cytosol] + Phosphate [cytosol] + Phosphatidylethanolamine (dioctadec-11-enoyl, n-C18:1) [periplasm]. Phosphatidylethanolamine transport via ABC system (n-C18:1, periplasm), encoded by WP_058235492.1 or WP_084252879.1.
- ATP [cytosol] + H2O [cytosol] + Phosphatidylglycerol (didodecanoyl, n-C12:0) [cytosol] => ADP [cytosol] + H+ [cytosol] + Phosphate [cytosol] + Phosphatidylglycerol (didodecanoyl, n-C12:0) [periplasm]. Phosphatidylglycerol transport via ABC system (n-C12:0, periplasm), encoded by WP_058235492.1 or WP_084252879.1.
- ATP [cytosol] + H2O [cytosol] + Phosphatidylglycerol (ditetradecanoyl, n-C14:0) [cytosol] => ADP [cytosol] + H+ [cytosol] + Phosphate [cytosol] + Phosphatidylglycerol (ditetradecanoyl, n-C14:0) [periplasm]. Phosphatidylglycerol transport via ABC system (n-C14:0, periplasm), encoded by WP_058235492.1 or WP_084252879.1.
- ATP [cytosol] + H2O [cytosol] + Phosphatidylglycerol (ditetradec-7-enoyl, n-C14:1) [cytosol] => ADP [cytosol] + H+ [cytosol] + Phosphate [cytosol] + Phosphatidylglycerol (ditetradec-7-enoyl, n-C14:1) [periplasm]. Phosphatidylglycerol transport via ABC system (n-C14:1, periplasm), encoded by WP_058235492.1 or WP_084252879.1.
- ATP [cytosol] + H2O [cytosol] + Phosphatidylglycerol (dihexadecanoyl, n-C16:0) [cytosol] => ADP [cytosol] + H+ [cytosol] + Phosphate [cytosol] + Phosphatidylglycerol (dihexadecanoyl, n-C16:0) [periplasm]. Phosphatidylglycerol transport via ABC system (n-C16:0, periplasm), encoded by WP_058235492.1 or WP_084252879.1.
- ATP [cytosol] + H2O [cytosol] + Phosphatidylglycerol (dihexadec-9-enoyl, n-C16:1) [cytosol] => ADP [cytosol] + H+ [cytosol] + Phosphate [cytosol] + Phosphatidylglycerol (dihexadec-9-enoyl, n-C16:1) [periplasm]. Phosphatidylglycerol transport via ABC system (n-C16:1, periplasm), encoded by WP_058235492.1 or WP_084252879.1.
- ATP [cytosol] + H2O [cytosol] + Phosphatidylglycerol (dioctadecanoyl, n-C18:0) [cytosol] => ADP [cytosol] + H+ [cytosol] + Phosphate [cytosol] + Phosphatidylglycerol (dioctadecanoyl, n-C18:0) [periplasm]. Phosphatidylglycerol transport via ABC system (n-C18:0, periplasm), encoded by WP_058235492.1 or WP_084252879.1.
- ATP [cytosol] + H2O [cytosol] + Phosphatidylglycerol (dioctadec-11-enoyl, n-C18:1) [cytosol] => ADP [cytosol] + H+ [cytosol] + Phosphate [cytosol] + Phosphatidylglycerol (dioctadec-11-enoyl, n-C18:1) [periplasm]. Phosphatidylglycerol transport via ABC system (n-C18:1, periplasm), encoded by WP_058235492.1 or WP_084252879.1.
- ATP [cytosol] + H2O [cytosol] + Phosphatidylglycerophosphate (dihexadecanoyl, n-C16:0) [cytosol] => ADP [cytosol] + H+ [cytosol] + Phosphate [cytosol] + Phosphatidylglycerophosphate (dihexadecanoyl, n-C16:0) [periplasm]. Phosphatidylglycerophosphate transport via ABC system (n-C16:0, periplasm), encoded by WP_058235492.1 or WP_084252879.1.
- H+ [periplasm] + L-Phenylalanine [periplasm] <=> H+ [cytosol] + L-Phenylalanine [cytosol]. L-phenylalanine reversible transport via proton symport (periplasm), encoded by WP_084252901.1.
- Propanal [cytosol] <=> Propanal [periplasm]. Propanal transport via channel (periplasm), no gene assigned.
- H+ [periplasm] + L-Proline [periplasm] <=> H+ [cytosol] + L-Proline [cytosol]. L-proline reversible transport via proton symport (periplasm), encoded by WP_084252901.1 or WP_084252972.1.
- Sodium [periplasm] + L-Proline [periplasm] => Sodium [cytosol] + L-Proline [cytosol]. Na+/Proline-L symporter (periplasm), no gene assigned.
- ATP [cytosol] + H2O [cytosol] + Putrescine [periplasm] => ADP [cytosol] + H+ [cytosol] + Phosphate [cytosol] + Putrescine [cytosol]. Putrescine transport via ABC system (periplasm) (EC 3.6.3.31), encoded by WP_058234366.1.
- ATP [cytosol] + H2O [cytosol] + Salmochelin-S4 [cytosol] => ADP [cytosol] + H+ [cytosol] + Phosphate [cytosol] + Salmochelin-S4 [periplasm]. Salmochelin S4 transport via ABC system periplasm, encoded by WP_084252880.1 or WP_084253020.1.
- H+ [periplasm] + L-Serine [periplasm] <=> H+ [cytosol] + L-Serine [cytosol]. L-serine reversible transport via proton symport (periplasm), no gene assigned.
- Sodium [periplasm] + L-Serine [periplasm] => Sodium [cytosol] + L-Serine [cytosol]. L-serine via sodium symport (periplasm), encoded by WP_058234725.1.
- H+ [periplasm] + L-Tryptophan [periplasm] <=> H+ [cytosol] + L-Tryptophan [cytosol]. L-tryptophan reversible transport via proton symport (periplasm), encoded by WP_084252901.1.
- H+ [periplasm] + L-Tyrosine [periplasm] <=> H+ [cytosol] + L-Tyrosine [cytosol]. L-tyrosine reversible transport via proton symport (periplasm), encoded by WP_084252901.1.
- H+ [periplasm] + Uracil [periplasm] => H+ [cytosol] + Uracil [cytosol]. Uracil transport in via proton symport (periplasm), encoded by WP_058234694.1.
- Urea [periplasm] <=> Urea [cytosol]. Urea transport via facilitate diffusion (periplasm), encoded by WP_058235882.1.
- H+ [periplasm] + Uridine [periplasm] <=> H+ [cytosol] + Uridine [cytosol]. Uridine transport in via proton symport (periplasm), no gene assigned.
- L-Arabinose [periplasm] + H+ [periplasm] <=> L-Arabinose [cytosol] + H+ [cytosol]. L-arabinose transport via proton symport (periplasm), no gene assigned.
- L-Arabinose [cytosol] + H+ [periplasm] => H+ [cytosol] + L-Arabinose [periplasm]. L-arabinose transport via proton antiport (periplasm), encoded by WP_084252703.1.
- H+ [periplasm] + Arsenate [periplasm] <=> Arsenate [cytosol] + H+ [cytosol]. Arsenate reversible transport via symport (periplasm), encoded by WP_058234909.1.
- Arsenate [cytosol] + Sodium [periplasm] => Sodium [cytosol] + Arsenate [periplasm]. Arsenate transporter via sodium antiport (periplasm), no gene assigned.
- GTP [cytosol] + H2O [cytosol] + Fe2+ [periplasm] => Fe2+ [cytosol] + GDP [cytosol] + H+ [cytosol] + Phosphate [cytosol]. Iron (II) transport via ABC system (GTP) (periplasm), encoded by WP_058235386.1.
- Fe2+ [cytosol] + H+ [periplasm] + Potassium [periplasm] => H+ [cytosol] + Potassium [cytosol] + Fe2+ [periplasm]. Iron(II) transport out via antiport (periplasm), no gene assigned.
- Potassium [cytosol] + Ammonium [periplasm] => Ammonium [cytosol] + Potassium [periplasm]. Ammonium transport out via K+ antiport (periplasm), encoded by WP_084252882.1.
- Formate [periplasm] + H+ [periplasm] => Formate [cytosol] + H+ [cytosol]. Formate transport via proton symport (uptake only, periplasm), encoded by WP_084253134.1.
- Formate [cytosol] => Formate [periplasm]. Formate transport via diffusion (cytoplasm to periplasm), encoded by WP_084253134.1.
- ATP [cytosol] + Reduced glutathione [cytosol] + H2O [cytosol] => ADP [cytosol] + H+ [cytosol] + Phosphate [cytosol] + Reduced glutathione [periplasm]. Glutathione export via ABC system (cytoplasm to periplasm), encoded by WP_058235454.1 or (WP_058234299.1 and WP_058234502.1) or (WP_058234433.1 and WP_058234502.1) or (WP_058234502.1 and WP_058234782.1).
- ATP [cytosol] + H2O [cytosol] + Reduced glutathione [periplasm] => ADP [cytosol] + Reduced glutathione [cytosol] + H+ [cytosol] + Phosphate [cytosol]. Reduced glutathione via ABC system (periplasm), encoded by (WP_058234846.1 and WP_058234849.1 and WP_058235413.1 and WP_058235414.1) or (WP_058234846.1 and WP_058235413.1 and WP_058235414.1 and WP_084253004.1).
- Lactose [cytosol] + H+ [periplasm] => H+ [cytosol] + Lactose [periplasm]. Lactose transport via proton aniport (periplasm), encoded by WP_084252703.1.
- H+ [periplasm] + Lactose [periplasm] <=> H+ [cytosol] + Lactose [cytosol]. Lactose transport via proton symport (periplasm), no gene assigned.
- H+ [periplasm] + Melibiose [periplasm] => H+ [cytosol] + Melibiose [cytosol]. Melibiose transport in via symport (periplasm), no gene assigned.
- Melibiose [cytosol] + H+ [periplasm] => H+ [cytosol] + Melibiose [periplasm]. Melibiose transport in via antiport (periplasm), encoded by WP_084252703.1.
- L-Threonine [cytosol] + H+ [periplasm] => H+ [cytosol] + L-Threonine [periplasm]. L-threonine efflux transport via proton antiport (periplasm), encoded by WP_058234078.1.
- Sodium [periplasm] + L-Threonine [periplasm] => Sodium [cytosol] + L-Threonine [cytosol]. L-threonine  via sodium symport (periplasm), encoded by WP_058234725.1.

Genes: WP_058235828.1, WP_058234755.1, WP_058234728.1, WP_058235894.1, WP_084252862.1, WP_058235225.1, WP_084252755.1, WP_084252901.1, WP_084252703.1, WP_058234080.1, WP_084252878.1, WP_058235150.1, WP_058233755.1, WP_058234909.1, WP_084252900.1, WP_058235402.1, WP_084252972.1, WP_058234299.1, WP_058234502.1, WP_058234433.1, WP_058234782.1, WP_058234449.1, WP_084252821.1, WP_058234924.1, WP_058235083.1, WP_058235386.1, WP_084253134.1, WP_058235454.1, WP_058234846.1, WP_058234849.1, WP_058235413.1, WP_058235414.1, WP_084253004.1, WP_058234869.1, WP_084252841.1, WP_058235397.1, WP_058235505.1, WP_058235143.1, WP_058235144.1, WP_084252940.1, WP_084252882.1, WP_058235492.1, WP_084252879.1, WP_058234366.1, WP_084252880.1, WP_084253020.1, WP_058234725.1, WP_058234078.1, WP_058234694.1, WP_058235882.1